A KEGG organism pathway
Organism: Variovorax boronicumulans (Prokaryotes > Bacteria > Betaproteobacteria > Variovorax)
Projected from a reference pathway through KEGG orthologs, so not all of it need apply to this organism.

## Reaction sequence 1
1. L-Leucine <=> 4-Methyl-2-oxopentanoate. L-Leucine + 2-Oxoglutarate <=> 4-Methyl-2-oxopentanoate + L-Glutamate (R01090, EC 2.6.1.42). Catalysed by branched-chain amino acid aminotransferase: CKY39_01545.
2. 4-Methyl-2-oxopentanoate + Enzyme N6-(lipoyl)lysine => [Dihydrolipoyllysine-residue (2-methylpropanoyl)transferase] S-(3-methylbutanoyl)dihydrolipoyllysine. 4-Methyl-2-oxopentanoate + Thiamin diphosphate <=> 3-Methyl-1-hydroxybutyl-ThPP + CO2 (R07601, EC 1.2.4.4). Catalysed by 2-oxoisovalerate dehydrogenase E1 component subunit beta: CKY39_08800. Then: 3-Methyl-1-hydroxybutyl-ThPP + Enzyme N6-(lipoyl)lysine <=> [Dihydrolipoyllysine-residue (2-methylpropanoyl)transferase] S-(3-methylbutanoyl)dihydrolipoyllysine + Thiamin diphosphate (R07602, EC 1.2.4.4). Catalysed by 2-oxoisovalerate dehydrogenase E1 component subunit beta: CKY39_08800.
3. [Dihydrolipoyllysine-residue (2-methylpropanoyl)transferase] S-(3-methylbutanoyl)dihydrolipoyllysine => 3-Methylbutanoyl-CoA + Enzyme N6-(dihydrolipoyl)lysine. 3-Methylbutanoyl-CoA + Enzyme N6-(dihydrolipoyl)lysine <=> CoA + [Dihydrolipoyllysine-residue (2-methylpropanoyl)transferase] S-(3-methylbutanoyl)dihydrolipoyllysine (R04097, EC 2.3.1.168). Catalysed by 2-oxoisovalerate dehydrogenase E2 component (dihydrolipoyl transacylase): CKY39_08795.
4. Enzyme N6-(dihydrolipoyl)lysine => Enzyme N6-(lipoyl)lysine. Enzyme N6-(dihydrolipoyl)lysine + NAD+ <=> Enzyme N6-(lipoyl)lysine + NADH + H+ (R07618, EC 1.8.1.4). Catalysed by dihydrolipoyl dehydrogenase: lpdA (CKY39_10200), lpdA (CKY39_20130), lpdA (CKY39_20180).
5. From the product of step 3: 3-Methylbutanoyl-CoA => 3-Methylcrotonyl-CoA. 3-Methylbutanoyl-CoA + FAD <=> 3-Methylcrotonyl-CoA + FADH2 (R04095, EC 1.3.8.4, 1.3.8.7). Catalysed by acyl-CoA dehydrogenase: CKY39_01835, CKY39_10395, CKY39_10865, CKY39_16500, CKY39_21375, CKY39_22160, CKY39_26305, CKY39_26700, CKY39_28695, CKY39_28770, CKY39_29270; isovaleryl-CoA dehydrogenase: CKY39_29340.
6. 3-Methylcrotonyl-CoA => 3-Methylglutaconyl-CoA. ATP + 3-Methylcrotonyl-CoA + HCO3- <=> ADP + Orthophosphate + 3-Methylglutaconyl-CoA (R04138, EC 6.4.1.4). Catalysed by 3-methylcrotonyl-CoA carboxylase alpha subunit: CKY39_29315; 3-methylcrotonyl-CoA carboxylase beta subunit: CKY39_29330.
7. 3-Methylglutaconyl-CoA <=> (S)-3-Hydroxy-3-methylglutaryl-CoA. (S)-3-Hydroxy-3-methylglutaryl-CoA <=> 3-Methylglutaconyl-CoA + H2O (R02085, EC 4.2.1.18). Catalysed by methylglutaconyl-CoA hydratase: CKY39_29325.
8. (S)-3-Hydroxy-3-methylglutaryl-CoA => Acetoacetate. (S)-3-Hydroxy-3-methylglutaryl-CoA <=> Acetyl-CoA + Acetoacetate (R01360, EC 4.1.3.4). Catalysed by hydroxymethylglutaryl-CoA lyase: CKY39_02640, CKY39_11960, CKY39_14240, CKY39_29260.

## Reaction sequence 2 (genes listed for only part of it)
1. Propanoyl-CoA => (S)-Methylmalonyl-CoA. ATP + Propanoyl-CoA + HCO3- <=> ADP + Orthophosphate + (S)-Methylmalonyl-CoA (R01859, EC 6.4.1.3). Catalysed by propionyl-CoA carboxylase alpha subunit: accC (CKY39_20440); propionyl-CoA carboxylase beta subunit: CKY39_20445; acetyl-CoA/propionyl-CoA/long-chain acyl-CoA carboxylase, biotin carboxylase, biotin carboxyl carrier protein: CKY39_31705.
2. (S)-Methylmalonyl-CoA <=> (R)-Methylmalonyl-CoA. Reaction R02765. No gene is listed for this step.
3. (R)-Methylmalonyl-CoA <=> Succinyl-CoA (R00833, EC 5.4.99.2). Catalysed by methylmalonyl-CoA mutase: CKY39_20460.

## Further reactions
* 3-Methyl-2-oxobutanoic acid + Thiamin diphosphate => 2-Methyl-1-hydroxypropyl-ThPP. 3-Methyl-2-oxobutanoic acid + Thiamin diphosphate <=> 2-Methyl-1-hydroxypropyl-ThPP + CO2 (R07599, EC 1.2.4.4). Catalysed by 2-oxoisovalerate dehydrogenase E1 component subunit beta: CKY39_08800.
* 2-Methyl-1-hydroxypropyl-ThPP + Enzyme N6-(lipoyl)lysine <=> [Dihydrolipoyllysine-residue (2-methylpropanoyl)transferase] S-(2-methylpropanoyl)dihydrolipoyllysine + Thiamin diphosphate (R07600, EC 1.2.4.4). Catalysed by 2-oxoisovalerate dehydrogenase E1 component subunit beta: CKY39_08800.
* (S)-3-Methyl-2-oxopentanoic acid + Thiamin diphosphate => 2-Methyl-1-hydroxybutyl-ThPP. (S)-3-Methyl-2-oxopentanoic acid + Thiamin diphosphate <=> 2-Methyl-1-hydroxybutyl-ThPP + CO2 (R07603, EC 1.2.4.4). Catalysed by 2-oxoisovalerate dehydrogenase E1 component subunit beta: CKY39_08800.
* Enzyme N6-(lipoyl)lysine + 2-Methyl-1-hydroxybutyl-ThPP => [Dihydrolipoyllysine-residue (2-methylpropanoyl)transferase] S-(2-methylbutanoyl)dihydrolipoyllysine + Thiamin diphosphate. 2-Methyl-1-hydroxybutyl-ThPP + Enzyme N6-(lipoyl)lysine <=> [Dihydrolipoyllysine-residue (2-methylpropanoyl)transferase] S-(2-methylbutanoyl)dihydrolipoyllysine + Thiamin diphosphate (R07604, EC 1.2.4.4). Catalysed by 2-oxoisovalerate dehydrogenase E1 component subunit beta: CKY39_08800.
* [Dihydrolipoyllysine-residue (2-methylpropanoyl)transferase] S-(2-methylbutanoyl)dihydrolipoyllysine => (S)-2-Methylbutanoyl-CoA + Enzyme N6-(dihydrolipoyl)lysine. (S)-2-Methylbutanoyl-CoA + Enzyme N6-(dihydrolipoyl)lysine <=> CoA + [Dihydrolipoyllysine-residue (2-methylpropanoyl)transferase] S-(2-methylbutanoyl)dihydrolipoyllysine (R03174, EC 2.3.1.168). Catalysed by 2-oxoisovalerate dehydrogenase E2 component (dihydrolipoyl transacylase): CKY39_08795.
* (S)-2-Methylbutanoyl-CoA => 2-Methylbut-2-enoyl-CoA. (S)-2-Methylbutanoyl-CoA + Acceptor <=> 2-Methylbut-2-enoyl-CoA + Reduced acceptor (R03172, EC 1.3.8.1, 1.3.8.7). Catalysed by butyryl-CoA dehydrogenase: CKY39_29380; acyl-CoA dehydrogenase: CKY39_01835, CKY39_10395, CKY39_10865, CKY39_16500, CKY39_21375, CKY39_22160, CKY39_26305, CKY39_26700, CKY39_28695, CKY39_28770, CKY39_29270.
* 2-Methylbut-2-enoyl-CoA => (2S,3S)-3-Hydroxy-2-methylbutanoyl-CoA. (2S,3S)-3-Hydroxy-2-methylbutanoyl-CoA <=> 2-Methylbut-2-enoyl-CoA + H2O (R04204, EC 4.2.1.17). Catalysed by enoyl-CoA hydratase: CKY39_28430; 3-hydroxyacyl-CoA dehydrogenase / enoyl-CoA hydratase / 3-hydroxybutyryl-CoA epimerase: CKY39_28800; 3-hydroxyacyl-CoA dehydrogenase / enoyl-CoA hydratase / 3-hydroxybutyryl-CoA epimerase / enoyl-CoA isomerase: CKY39_28785.
* (2S,3S)-3-Hydroxy-2-methylbutanoyl-CoA <=> 2-Methylacetoacetyl-CoA. (2S,3S)-3-Hydroxy-2-methylbutanoyl-CoA + NAD+ <=> 2-Methylacetoacetyl-CoA + NADH + H+ (R04203, EC 1.1.1.35). Catalysed by 3-hydroxyacyl-CoA dehydrogenase / enoyl-CoA hydratase / 3-hydroxybutyryl-CoA epimerase: CKY39_28800; 3-hydroxyacyl-CoA dehydrogenase / enoyl-CoA hydratase / 3-hydroxybutyryl-CoA epimerase / enoyl-CoA isomerase: CKY39_28785.
* 2-Methylacetoacetyl-CoA => Propanoyl-CoA + Acetyl-CoA. Propanoyl-CoA + Acetyl-CoA <=> CoA + 2-Methylacetoacetyl-CoA (R00927, EC 2.3.1.16). Catalysed by acetyl-CoA acyltransferase: CKY39_04030, CKY39_04230, CKY39_12950, CKY39_17465, CKY39_28730.
* Acetyl-CoA <=> Acetoacetyl-CoA. 2 Acetyl-CoA <=> CoA + Acetoacetyl-CoA (R00238, EC 2.3.1.16, 2.3.1.9). Catalysed by acetyl-CoA C-acetyltransferase: CKY39_04230, CKY39_17465, CKY39_28730, CKY39_10235, CKY39_12810, CKY39_21110, CKY39_28805, CKY39_28860, CKY39_29390; acetyl-CoA acyltransferase: CKY39_04030, CKY39_04230, CKY39_12950, CKY39_17465, CKY39_28730.
* [Dihydrolipoyllysine-residue (2-methylpropanoyl)transferase] S-(2-methylpropanoyl)dihydrolipoyllysine => 2-Methylpropanoyl-CoA + Enzyme N6-(dihydrolipoyl)lysine. 2-Methylpropanoyl-CoA + Enzyme N6-(dihydrolipoyl)lysine <=> CoA + [Dihydrolipoyllysine-residue (2-methylpropanoyl)transferase] S-(2-methylpropanoyl)dihydrolipoyllysine (R02662, EC 2.3.1.168). Catalysed by 2-oxoisovalerate dehydrogenase E2 component (dihydrolipoyl transacylase): CKY39_08795.
* 2-Methylpropanoyl-CoA => 2-Methylprop-2-enoyl-CoA. 2-Methylpropanoyl-CoA + Acceptor <=> 2-Methylprop-2-enoyl-CoA + Reduced acceptor (R02661, EC 1.3.8.1, 1.3.8.7). Catalysed by butyryl-CoA dehydrogenase: CKY39_29380; acyl-CoA dehydrogenase: CKY39_01835, CKY39_10395, CKY39_10865, CKY39_16500, CKY39_21375, CKY39_22160, CKY39_26305, CKY39_26700, CKY39_28695, CKY39_28770, CKY39_29270.
* 2-Methylprop-2-enoyl-CoA => (S)-3-Hydroxyisobutyryl-CoA. 2-Methylprop-2-enoyl-CoA + H2O <=> (S)-3-Hydroxyisobutyryl-CoA (R04224, EC 4.2.1.17). Catalysed by enoyl-CoA hydratase: CKY39_28430; 3-hydroxyacyl-CoA dehydrogenase / enoyl-CoA hydratase / 3-hydroxybutyryl-CoA epimerase: CKY39_28800; 3-hydroxyacyl-CoA dehydrogenase / enoyl-CoA hydratase / 3-hydroxybutyryl-CoA epimerase / enoyl-CoA isomerase: CKY39_28785.
* (S)-3-Hydroxyisobutyrate <=> (S)-Methylmalonate semialdehyde. (S)-3-Hydroxyisobutyrate + NAD+ <=> (S)-Methylmalonate semialdehyde + NADH + H+ (R05066, EC 1.1.1.31). Catalysed by 3-hydroxyisobutyrate dehydrogenase: mmsB (CKY39_14310).
* (S)-Methylmalonate semialdehyde => Methylmalonate. (S)-Methylmalonate semialdehyde + NAD+ + H2O <=> Methylmalonate + NADH + H+ (R03869, EC 1.2.1.3). Catalysed by aldehyde dehydrogenase (NAD+): CKY39_08950, CKY39_11215, CKY39_19255.
* 3-Methylcrotonyl-CoA <=> 3-Hydroxyisovaleryl-CoA. 3-Hydroxyisovaleryl-CoA <=> 3-Methylcrotonyl-CoA + H2O (R04137, EC 4.2.1.17). Catalysed by enoyl-CoA hydratase: CKY39_28430; 3-hydroxyacyl-CoA dehydrogenase / enoyl-CoA hydratase / 3-hydroxybutyryl-CoA epimerase: CKY39_28800; 3-hydroxyacyl-CoA dehydrogenase / enoyl-CoA hydratase / 3-hydroxybutyryl-CoA epimerase / enoyl-CoA isomerase: CKY39_28785.
* Acetoacetate <=> Acetoacetyl-CoA. Succinyl-CoA + Acetoacetate <=> Succinate + Acetoacetyl-CoA (R00410, EC 2.8.3.5). Catalysed by 3-oxoacid CoA-transferase subunit A: CKY39_14265; 3-oxoacid CoA-transferase subunit B: CKY39_14270.
* Acetoacetate => Acetoacetyl-CoA. ATP + Acetoacetate + CoA <=> AMP + Diphosphate + Acetoacetyl-CoA (R01357, EC 6.2.1.16). Catalysed by acetoacetyl-CoA synthetase: CKY39_00615.
* L-Valine <=> 3-Methyl-2-oxobutanoic acid. L-Valine + 2-Oxoglutarate <=> 3-Methyl-2-oxobutanoic acid + L-Glutamate (R01214, EC 2.6.1.42). Catalysed by branched-chain amino acid aminotransferase: CKY39_01545.
* 2-Methyl-3-oxopropanoate => Propanoyl-CoA. 2-Methyl-3-oxopropanoate + CoA + NAD+ <=> Propanoyl-CoA + CO2 + NADH + H+ (R00922, EC 1.2.1.27). Catalysed by malonate-semialdehyde dehydrogenase (acetylating) / methylmalonate-semialdehyde dehydrogenase: mmsA (CKY39_01745), mmsA (CKY39_09890), mmsA (CKY39_14290).
* L-Isoleucine <=> (S)-3-Methyl-2-oxopentanoic acid. L-Isoleucine + 2-Oxoglutarate <=> (S)-3-Methyl-2-oxopentanoic acid + L-Glutamate (R02199, EC 2.6.1.42). Catalysed by branched-chain amino acid aminotransferase: CKY39_01545.
* L-3-Aminoisobutanoate <=> (S)-Methylmalonate semialdehyde. L-Alanine + (S)-Methylmalonate semialdehyde <=> Pyruvate + L-3-Aminoisobutanoate (R04187, EC 2.6.1.18). Catalysed by beta-alanine--pyruvate transaminase: CKY39_09895, CKY39_20735, CKY39_29645.

Name of this pathway: Valine, leucine and isoleucine degradation - Variovorax boronicumulans
KEGG pathway vbo00280
Class: Metabolism > Amino acid metabolism
